Gut microbiome atlas model msp_0114: Glyoxylate and dicarboxylate metabolism
Organism: Bacteroides coprophilus (metagenomic species pangenome msp_0114)
12 reactions.
The model file names no subsystems; reactions are grouped by the subsystem or pathway that their identifiers have in BiGG, VMH, KEGG or MetaCyc, so a group may be only a fragment of its pathway.

- 2 H2O2 => 2 H2O + O2 in the cytosol. hydrogen-peroxide:hydrogen-peroxide oxidoreductase (EC 1.11.1.6), no gene assigned.
- 4-Hydroxy-2-oxoglutarate => Pyruvate + Glyoxalate in the cytosol. 4-Hydroxy-2-oxoglutarate glyoxylate-lyase (EC 4.1.3.16, 4.1.1.3, 4.1.2.14), no gene assigned.
- NADH + Glyoxalate + H+ => NAD + Glycolate in the cytosol. Glycolate:NAD+ oxidoreductase (EC 1.1.1.26, 1.1.1.29), no gene assigned.
- O2 + Glycolate => H2O2 + Glyoxalate in the cytosol. (S)-2-Hydroxy-acid:oxygen 2-oxidoreductase (EC 1.1.3.15), no gene assigned.
- NAD + Formate => NADH + CO2 in the cytosol. Formate:NAD+ oxidoreductase (EC 1.2.1.2), no gene assigned.
- NAD + Glycine + Tetrahydrofolate <=> NADH + CO2 + NH3 + 5-10-Methylenetetrahydrofolate in the cytosol. glycine synthase (EC 2.1.2.10), no gene assigned.
- H2O + 2-Phosphoglycolate => Phosphate + H+ + Glycolate in the cytosol. 2-Phosphoglycolate phosphohydrolase (EC 3.1.3.18), no gene assigned.
- NADH + H+ + Tartronate semialdehyde => NAD + Glycerate in the cytosol. (R)-Glycerate:NAD+ oxidoreductase (EC 1.1.1.60), no gene assigned.
- NADPH + H+ + Tartronate semialdehyde => NADP + Glycerate in the cytosol. (R)-Glycerate:NADP+ oxidoreductase (EC 1.1.1.60), no gene assigned.
- NAD + 1,2-Ethanediol <=> NADH + H+ + Glycolaldehyde in the cytosol. Glycol:NAD+ oxidoreductase (EC 1.1.1.77), no gene assigned.
- H2O + NAD + Glycolaldehyde => NADH + 2 H+ + Glycolate in the cytosol. glycolaldehyde:NAD+ oxidoreductase (EC 1.2.1.21), no gene assigned.
- 2-Oxoglutarate + L-Glutamine + 2 H+ + 2 Reducedferredoxin => 2 L-Glutamate + 2 Oxidizedferredoxin in the cytosol. L-Glutamate:ferredoxin oxidoreductase (transaminating) (EC 1.4.7.1), no gene assigned.